Organism: Corynebacterium marinum DSM 44953. Proteins placed by automatic annotation (unreviewed entries).

Sub-pathway: L-homoserine from L-aspartate
Step 1 of 3: aspartate kinase (EC 2.7.2.4). Genes: lysC (B840_01045, A0A0B6TIX0)
  L-aspartate + ATP = 4-phospho-L-aspartate + ADP [RHEA:23776]
Step 2 of 3: aspartate-semialdehyde dehydrogenase (EC 1.2.1.11). Genes: asd (B840_01050, A0A0B6TNQ3)
  L-aspartate 4-semialdehyde + phosphate + NADP(+) = 4-phospho-L-aspartate + NADPH + H(+) [RHEA:24284]
Step 3 of 3: homoserine dehydrogenase (EC 1.1.1.3). Genes: hom (B840_04930, A0A0B6TF25)
  L-homoserine + NAD(+) = L-aspartate 4-semialdehyde + NADH + H(+) [RHEA:15757]
  L-homoserine + NADP(+) = L-aspartate 4-semialdehyde + NADPH + H(+) [RHEA:15761]

Sub-pathway: O-acetyl-L-homoserine from L-homoserine
Step 1 of 1: homoserine O-acetyltransferase (EC 2.3.1.31). Genes: metX (B840_02420, A0A0B6TDV3)
  L-homoserine + acetyl-CoA = O-acetyl-L-homoserine + CoA [RHEA:13701]

Not placed at a step:
Other members. Genes: metE (B840_00105, A0A0B6TN14)

Pathway: L-methionine biosynthesis via de novo pathway (amino-acid biosynthesis) in Corynebacterium marinum DSM 44953.
